Fatty acid biosynthesis in Shewanella livingstonensis

Class: Lipid metabolism. Proteins placed by automatic annotation (unreviewed entries).

Member: enoyl-[acyl-carrier-protein] reductase (NADH) (EC 1.3.1.9); trans-2-enoyl-CoA reductase (NAD(+)) (EC 1.3.1.44). Genes: fabV (EGC82_08205, A0A3G8LTQ5)
  a 2,3-saturated acyl-[ACP] + NAD(+) = a (2E)-enoyl-[ACP] + NADH + H(+) [RHEA:10240]
  a 2,3-saturated acyl-CoA + NAD(+) = a (2E)-enoyl-CoA + NADH + H(+) [RHEA:18177]
Member: beta-ketoacyl-[acyl-carrier-protein] synthase III (EC 2.3.1.180). Genes: fabH (EGC82_09125, A0A3G8LVI6), fabH (EGC82_13795, A0A3G8LVT4)
  malonyl-[ACP] + acetyl-CoA + H(+) = 3-oxobutanoyl-[ACP] + CO2 + CoA [RHEA:12080]
Member: 3-hydroxyacyl-[acyl-carrier-protein] dehydratase (EC 4.2.1.59); trans-2-decenoyl-[acyl-carrier-protein] isomerase (EC 5.3.3.14). Genes: fabA (EGC82_15085, A0A3G8LX29)
  a (3R)-hydroxyacyl-[ACP] = a (2E)-enoyl-[ACP] + H2O [RHEA:13097]
  (3R)-hydroxydecanoyl-[ACP] = (2E)-decenoyl-[ACP] + H2O [RHEA:41860]
  (2E)-decenoyl-[ACP] = (3Z)-decenoyl-[ACP] [RHEA:23568]
Member: 3-oxoacyl-[acyl-carrier-protein] reductase (EC 1.1.1.100). Genes: fabG (EGC82_13785, A0A3G8LVT6)
  a (3R)-hydroxyacyl-[ACP] + NADP(+) = a 3-oxoacyl-[ACP] + NADPH + H(+) [RHEA:17397]
Member: beta-ketoacyl-[acyl-carrier-protein] synthase I (EC 2.3.1.41). Genes: EGC82_14355 (A0A3G8M251)
  a fatty acyl-[ACP] + malonyl-[ACP] + H(+) = a 3-oxoacyl-[ACP] + holo-[ACP] + CO2 [RHEA:22836]
  (3Z)-decenoyl-[ACP] + malonyl-[ACP] + H(+) = 3-oxo-(5Z)-dodecenoyl-[ACP] + holo-[ACP] + CO2 [RHEA:54940]
Member: beta-ketoacyl-[acyl-carrier-protein] synthase I (EC 2.3.1.41); beta-ketoacyl-[acyl-carrier-protein] synthase II (EC 2.3.1.179). Genes: fabF (EGC82_13775, A0A3G8LW28)
  a fatty acyl-[ACP] + malonyl-[ACP] + H(+) = a 3-oxoacyl-[ACP] + holo-[ACP] + CO2 [RHEA:22836]
  (9Z)-hexadecenoyl-[ACP] + malonyl-[ACP] + H(+) = 3-oxo-(11Z)-octadecenoyl-[ACP] + holo-[ACP] + CO2 [RHEA:55040]
Other members. Genes: orf7 (B7X8T9), EGC82_07855 (A0A3G8LSD9), acpP (EGC82_13780, A0A3G8LYG3), acpP (EGC82_20720, A0A3G8LYX4), EGC82_20775 (A0A3G8LYY9), EGC82_20790 (A0A3G8LZ75)
